One subsystem of AGORA2 Bacillus atrophaeus Detrick 3, a genome-scale metabolic model of Bacillus atrophaeus Detrick 3, version 2.01: 15 reactions and 26 genes.

1. acetyl-CoA C-acyltransferase (butanoyl-CoA) (r), EC 2.3.1.16
   Acetyl-CoA + Butanoyl-CoA <=> 3-Oxohexanoyl-CoA + CoA  (cytosol)
   Genes: BATRDET3_RS02410 or BATRDET3_RS07565 or (WP_003325490.1 or AAHT65_RS02290 [WP_003327007.1] or BATRDET3_RS07565)

2. acetyl-CoA C-acyltransferase (hexanoyl-CoA) (r), EC 2.3.1.16
   Acetyl-CoA + Hexanoyl-CoA (n-C6:0CoA) <=> 3-Oxooctanoyl-CoA + CoA  (cytosol)
   Genes: BATRDET3_RS02410 or BATRDET3_RS07565

3. acetyl-CoA C-acyltransferase (octanoyl-CoA) (r), EC 2.3.1.16
   Acetyl-CoA + Octanoyl-CoA (n-C8:0CoA) <=> 3-Oxodecanoyl-CoA + CoA  (cytosol)
   Genes: BATRDET3_RS02410 or BATRDET3_RS07565

4. acetyl-CoA C-acyltransferase (decanoyl-CoA) (r), EC 2.3.1.16
   Acetyl-CoA + Decanoyl-CoA (n-C10:0CoA) <=> 3-Oxododecanoyl-CoA + CoA  (cytosol)
   Genes: BATRDET3_RS02410 or BATRDET3_RS07565

5. acetyl-CoA C-acyltransferase (dodecanoyl-CoA) (r), EC 2.3.1.16
   Acetyl-CoA + Dodecanoyl-CoA (n-C12:0CoA) <=> 3-Oxotetradecanoyl-CoA + CoA  (cytosol)
   Genes: BATRDET3_RS02410 or BATRDET3_RS07565

6. acetyl-CoA C-acyltransferase (tetradecanoyl-CoA) (r), EC 2.3.1.16
   Acetyl-CoA + Tetradecanoyl-CoA (n-C14:0CoA) <=> 3-oxopalmitoyl-CoA(4-) + CoA  (cytosol)
   Genes: BATRDET3_RS02410 or BATRDET3_RS07565

7. O-Acylcarnitine acylhydrolase
   H2O + O-Acylcarnitine <=> R total + L-Carnitine + H+  (cytosol)
   Genes: BATRDET3_RS16645

8. Acetyl Coenzyme A Carboxylase, EC 6.4.1.2
   Acetyl-CoA + ATP + Bicarbonate => ADP + H+ + Malonyl-CoA + phosphate  (cytosol)
   Genes: WP_034718312.1

9. Malonyl Coenzyme A-Acp Transacylase, EC 2.3.1.85
   acyl carrier protein + Malonyl-CoA <=> CoA + Malonyl-[acyl-carrier protein]  (cytosol)
   Genes: WP_003328849.1 or BATRDET3_RS14555 or BATRDET3_RS20235 or WP_003328979.1 or WP_003325992.1 or BATRDET3_RS15155 or BATRDET3_RS14560 or BATRDET3_RS14550

10. acetyl-[acyl-carrier-protein]: malonateS-[acyl-carrier-protein]transferase
   Malonate + Acetyl-ACP <=> Acetate + Malonyl-[acyl-carrier protein]  (cytosol)
   Genes: AAHT65_RS00500 [WP_003325043.1]

11. Acetyl Coenzyme A Acp Transacylase, EC 2.3.1.38
   acyl carrier protein + Acetyl-CoA <=> Acetyl-ACP + CoA  (cytosol)
   Genes: (BATRDET3_RS19225 or BATRDET3_RS17480) and (BATRDET3_RS18025 or BATRDET3_RS17485)

12. (3S)-3-Hydroxyacyl-CoA:NAD+ oxidoreductase
   (S)-3-Hydroxyacyl-CoA + NAD+ <=> 3-Oxoacyl-CoA + H+ + NADH  (cytosol)
   Genes: WP_003327006.1 or BATRDET3_RS07560

13. (S)-3-Hydroxybutanoyl-CoA:NADP+ oxidoreductase
   3-Hydroxybutanoyl-CoA + NADP+ <=> Acetoacetyl-CoA + 2 H+ + NADPH  (cytosol)
   Genes: BATRDET3_RS02405 or WP_003325491.1

14. (9S,10S)-10-hydroxy-9-(phosphonooxy)octadecanoate phosphohydrolase
   H2O + (9S,10S)-10-Hydroxy-9-(phosphonooxy)octadecanoate <=> (9S,10S)-9,10-Dihydroxyoctadecanoate + H+ + phosphate  (cytosol)
   Genes: WP_003325733.1

15. Palmitoyl-CoA:retinol O-acyltransferase
   O2 + Palmitoyl-CoA (n-C16:0CoA) + All-trans-Retinol => Retinyl Palmitate + CoA + H2O  (cytosol)
   Genes: BATRDET3_RS10825 or pta [WP_003326463.1]

Genes: AAHT65_RS00500, BATRDET3_RS02410, BATRDET3_RS07565, WP_003325490.1, AAHT65_RS02290, BATRDET3_RS16645, WP_034718312.1, BATRDET3_RS19225, BATRDET3_RS17480, BATRDET3_RS18025, BATRDET3_RS17485, WP_003327006.1, BATRDET3_RS07560, BATRDET3_RS02405, WP_003325491.1, WP_003325733.1, WP_003328849.1, BATRDET3_RS14555, BATRDET3_RS20235, WP_003328979.1, WP_003325992.1, BATRDET3_RS15155, BATRDET3_RS14560, BATRDET3_RS14550, BATRDET3_RS10825, pta

Subsystem: Fatty acid oxidation